One subsystem of KBase model GCF_000316605.1, a genome-scale metabolic model of [Leptolyngbya] sp. PCC 7376: 18 reactions and 6 genes.
The model file names no subsystems; reactions are grouped by the subsystem or pathway that their identifiers have in BiGG, VMH, KEGG or MetaCyc, so a group may be only a fragment of its pathway.

1. (R)-3-Hydroxytetradecanoly-[acyl-carrier-protein]:UDP-N-acetyl-glucosamine 3-O-(3-hydroxytetradecanoyl)transferase, EC 2.3.1.129
   UDP-N-acetylglucosamine + H+ + HMA -> UDP-3-O-(beta-hydroxymyristoyl)-N-acetylglucosamine + ACP  (cytosol)
   Genes: LEPTO7376_RS06265

2. UDP-3-O-[(3R)-3-hydroxymyristoyl]-N-acetylglucosamine amidohydrolase, EC 3.5.1.108
   H2O + UDP-3-O-(beta-hydroxymyristoyl)-N-acetylglucosamine <-> Acetate + UDP-3-O-(beta-hydroxymyristoyl)-D-glucosamine  (cytosol)
   Genes: LEPTO7376_RS15295

3. (3R)-3-hydroxymyristoyl-[acyl-carrier protein]:UDP-3-O-[(3R)-3-hydroxymyristoyl]-alpha-D-glucosamine N-acetyltransferase, EC 2.3.1.191
   UDP-3-O-(beta-hydroxymyristoyl)-D-glucosamine + HMA -> UDP-2,3-bis(3-hydroxytetradecanoyl)glucosamine + ACP  (cytosol)
   Genes: LEPTO7376_RS04965

4. UDP-2,3-bis(3-hydroxytetradecanoyl)glucosamine:2,3-bis-(3-hydroxytetradecanoyl)-alpha-D-glucosaminyl-1-phosphate 2,3-bis(3-hydroxytetradecanoyl)-glucosaminyltransferase, EC 2.4.1.182
   UDP-2,3-bis(3-hydroxytetradecanoyl)glucosamine + Lipid X <-> UDP + Lipid A disaccharide  (cytosol)
   Genes: LEPTO7376_RS19785 and LEPTO7376_RS06260

5. ATP:2,3,2',3'-tetrakis(3-hydroxytetradecanoyl)-D-glucosaminyl-beta-D-1,6-glucosaminyl-alpha-phosphate 4-O'-phosphotransferase, EC 2.7.1.130
   ATP + Lipid A disaccharide -> ADP + H+ + Lipid IV(A)  (cytosol)

6. CMP-3-deoxy-D-manno-oct-2-ulosonate:lipid IVA 3-deoxy-D-manno-oct-2-ulosonate transferase, EC 2.4.99.12
   CMP-KDO + Lipid IV(A) -> CMP + H+ + KDO-lipid IV(A)  (cytosol)

7. CMP-3-deoxy-D-manno-oct-2-ulosonate:(KDO)-lipid IVA 3-deoxy-D-manno-oct-2-ulosonate transferase, EC 2.4.99.13
   CMP-KDO + KDO-lipid IV(A) -> CMP + H+ + kdo2-lipid iva  (cytosol)

8. Endotoxin Synthesis (lauroyl transferase), EC 2.3.1.-, 2.3.1.241
   kdo2-lipid iva + Dodecanoyl-ACP -> Lauroyl-KDO2-lipid IV(A) + ACP  (cytosol)

9. Endotoxin Synthesis (myristoyl transferase), EC 2.3.1.-
   Lauroyl-KDO2-lipid IV(A) + Myristoyl-ACP -> kdo2-lipid a + ACP  (cytosol)

10. UDP-2,3-bis[(3R)-3-hydroxymyristoyl]-alpha-D-glucosamine 2,3-bis[(3R)-3-hydroxymyristoyl]-beta-D-glucosaminyl 1-phosphate phosphohydrolase, EC 3.6.1.54
   H2O + UDP-2,3-bis(3-hydroxytetradecanoyl)glucosamine -> 2 H+ + UMP + Lipid X  (cytosol)

11. phosphoenolpyruvate:D-arabinose-5-phosphate C-(1-carboxyvinyl)transferase (phosphate-hydrolysing, 2-carboxy-2-oxoethyl-forming), EC 2.5.1.55, 4.1.2.16
   H2O + Phosphoenolpyruvate + D-Arabinose5-phosphate -> Phosphate + 3-Deoxy-D-manno-octulosonate8-phosphate  (cytosol)

12. 3-Deoxy-D-manno-octulosonate-8-phosphate 8-phosphohydrolase, EC 3.1.3.45
   H2O + 3-Deoxy-D-manno-octulosonate8-phosphate -> Phosphate + KDO  (cytosol)

13. CTP:3-deoxy-D-manno-octulosonate cytidylyltransferase, EC 2.7.7.38
   CTP + KDO -> PPi + H+ + CMP-KDO  (cytosol)

14. D-glycero-beta-D-manno-heptose-7-phosphate aldose-ketose-isomerase, EC 5.3.1.28
   Sedoheptulose7-phosphate -> D-Glycero-D-manno-heptose7-phosphate  (cytosol)

15. ATP:D-glycero-beta-D-manno-heptose 7-phosphate 1-phosphotransferase, EC 2.7.1.167
   ATP + D-Glycero-D-manno-heptose7-phosphate -> ADP + H+ + D-Glycero-D-manno-heptose1-7-bisphosphate  (cytosol)

16. D-glycero-beta-D-manno-heptose 1,7-bisphosphate 7-phosphohydrolase, EC 3.1.3.82
   H2O + D-Glycero-D-manno-heptose1-7-bisphosphate -> Phosphate + D-Glycero-D-manno-heptose1-phosphate  (cytosol)
   Genes: LEPTO7376_RS17485

17. ATP:D-glycero-beta-D-manno-heptose 1-phosphate adenylyltransferase, EC 2.7.7.70
   ATP + D-Glycero-D-manno-heptose1-phosphate -> PPi + ADP-D-glycero-D-manno-heptose  (cytosol)

18. ADP-D-glycero-D-manno-heptose 6-epimerase, EC 5.1.3.20
   ADP-D-glycero-D-manno-heptose -> ADP-L-glycero-D-manno-heptose  (cytosol)

Genes: LEPTO7376_RS17485, LEPTO7376_RS19785, LEPTO7376_RS06260, LEPTO7376_RS04965, LEPTO7376_RS15295, LEPTO7376_RS06265

Subsystem: Lipopolysaccharide biosynthesis